Pathway: Cysteine and methionine metabolism - Psychroserpens ponticola
KEGG pathway ppon00270
Organism: Psychroserpens ponticola (Prokaryotes > Bacteria > Bacteroidota > Psychroserpens)
Projected from a reference pathway through KEGG orthologs, so not all of it need apply to this organism.
Class: Metabolism > Amino acid metabolism

Cysteine and methionine are sulfur-containing amino acids. Cysteine is synthesized from serine through different pathways in different organism groups. In bacteria and plants, cysteine is converted from serine (via acetylserine) by transfer of hydrogen sulfide. In animals, methionine-derived homocysteine is used as sulfur source and its condensation product with serine (cystathionine) is converted to cysteine. Cysteine is metabolized to pyruvate in multiple routes. Methionine is an essential amino acid, which animals cannot synthesize. In bacteria and plants, methionine is synthesized from aspartate. S-Adenosylmethionine (SAM), synthesized from methionine and ATP, is a methyl group donor in many important transfer reactions including DNA methylation for regulation of gene expression. SAM may also be used to regenerate methionine in the methionine salvage pathway.

## Cysteine biosynthesis, homocysteine + serine => cysteine (module M00338, complete in this genome)
Step 1: L-Serine + L-Homocysteine => L-Cystathionine. L-Serine + L-Homocysteine <=> L-Cystathionine + H2O (R01290, EC 4.2.1.22). Catalysed by cystathionine beta-synthase: MUN68_007315, MUN68_012135.
Step 2: L-Cystathionine <=> L-Cysteine. L-Cystathionine + H2O <=> L-Cysteine + Ammonia + 2-Oxobutanoate (R01001, EC 4.4.1.1). Catalysed by cystathionine gamma-lyase: MUN68_004935.

## Methionine biosynthesis, aspartate => homoserine => methionine (module M00017, partly present)
Step 1: L-Aspartate => 4-Phospho-L-aspartate. ATP + L-Aspartate <=> ADP + 4-Phospho-L-aspartate (R00480, EC 2.7.2.4). Catalysed by aspartate kinase: MUN68_000060; bifunctional aspartokinase / homoserine dehydrogenase 1: thrA (MUN68_009935).
Step 2: 4-Phospho-L-aspartate => L-Aspartate 4-semialdehyde. L-Aspartate 4-semialdehyde + Orthophosphate + NADP+ <=> 4-Phospho-L-aspartate + NADPH + H+ (R02291, EC 1.2.1.11). Catalysed by aspartate-semialdehyde dehydrogenase: MUN68_017145.
Step 3: L-Aspartate 4-semialdehyde <=> L-Homoserine. L-Homoserine + NAD+ <=> L-Aspartate 4-semialdehyde + NADH + H+ (R01773, EC 1.1.1.3). Catalysed by bifunctional aspartokinase / homoserine dehydrogenase 1: thrA. Alternatively: L-Homoserine + NADP+ <=> L-Aspartate 4-semialdehyde + NADPH + H+ (R01775, EC 1.1.1.3). Catalysed by bifunctional aspartokinase / homoserine dehydrogenase 1: thrA.
Step 4: L-Homoserine <=> O-Succinyl-L-homoserine. Reaction R01777. No gene is listed for this step.
Step 5: O-Succinyl-L-homoserine => L-Cystathionine. Reaction R03260. No gene is listed for this step.
Step 6: From the product of step 3: L-Homoserine => O-Phospho-L-homoserine. ATP + L-Homoserine <=> ADP + O-Phospho-L-homoserine (R01771, EC 2.7.1.39). Catalysed by homoserine kinase: MUN68_009940.
Step 7: O-Phospho-L-homoserine => L-Cystathionine. Reaction R13363. No gene is listed for this step.
Step 8: L-Cystathionine => L-Homocysteine. L-Cystathionine + H2O <=> L-Homocysteine + Ammonia + Pyruvate (R01286, EC 4.4.1.13). Catalysed by cysteine-S-conjugate beta-lyase: MUN68_015730.
Step 9: L-Homocysteine => L-Methionine. 5-Methyltetrahydrofolate + L-Homocysteine <=> Tetrahydrofolate + L-Methionine (R00946, EC 2.1.1.13). Catalysed by 5-methyltetrahydrofolate--homocysteine methyltransferase: MUN68_001345, metH (MUN68_001350).

## Methionine degradation (module M00035, partly present)
Step 1: L-Methionine => S-Adenosyl-L-methionine. Orthophosphate + Diphosphate + S-Adenosyl-L-methionine <=> ATP + L-Methionine + H2O (R00177, EC 2.5.1.6). Catalysed by S-adenosylmethionine synthetase: metK (MUN68_001255).
Step 2: S-Adenosyl-L-methionine => S-Adenosyl-L-homocysteine. Reaction R04858. No gene is listed for this step.
Step 3: S-Adenosyl-L-homocysteine => L-Homocysteine. S-Adenosyl-L-homocysteine + H2O <=> Adenosine + L-Homocysteine (R00192, EC 3.13.2.1). Catalysed by adenosylhomocysteinase: ahcY (MUN68_015355).
Step 4: L-Serine + L-Homocysteine => L-Cystathionine. Reaction R01290 (MUN68_007315, MUN68_012135), as in step 1 of module M00338.

## Further reactions
  L-Methionine => Methanethiol. L-Methionine + H2O <=> Methanethiol + Ammonia + 2-Oxobutanoate (R00654, EC 4.4.1.11). Catalysed by methionine-gamma-lyase: MUN68_010280.
  Methanethiol => L-Methionine. O-Acetyl-L-homoserine + Methanethiol <=> L-Methionine + Acetate (R00651, EC 2.5.1.49). Catalysed by O-acetylhomoserine (thiol)-lyase: MUN68_001335.
  O-Acetyl-L-homoserine => L-Homocysteine. O-Acetyl-L-homoserine + Hydrogen sulfide <=> L-Homocysteine + Acetate (R01287, EC 2.5.1.49). Catalysed by O-acetylhomoserine (thiol)-lyase: MUN68_001335.
  O-Acetyl-L-homoserine => L-Homocysteine. O-Acetyl-L-homoserine + Thiosulfate + Thioredoxin + H+ <=> L-Homocysteine + Sulfite + Thioredoxin disulfide + Acetate (R02026). Catalysed by O-acetylhomoserine (thiol)-lyase: MUN68_001335.
  2-Oxobutanoate <=> (S)-2-Aminobutanoate. (S)-2-Aminobutanoate + 2-Oxoglutarate <=> 2-Oxobutanoate + L-Glutamate (R10991, EC 2.6.1.42). Catalysed by branched-chain amino acid aminotransferase: MUN68_004200, MUN68_010815.
  L-Cysteine <=> Pyruvate. L-Cysteine + H2O <=> Hydrogen sulfide + Pyruvate + Ammonia (R00782, EC 4.4.1.1, 4.4.1.13). Catalysed by cystathionine gamma-lyase: MUN68_004935; cysteine-S-conjugate beta-lyase: MUN68_015730.
  3-Sulfino-L-alanine => 3-Sulfinylpyruvate. 3-Sulfino-L-alanine + 2-Oxoglutarate <=> 3-Sulfinylpyruvate + L-Glutamate (R02619, EC 2.6.1.1). Catalysed by aspartate aminotransferase: MUN68_001360, MUN68_001835, MUN68_013585.
  Mercaptopyruvate => Pyruvate. Mercaptopyruvate + Thioredoxin <=> Hydrogen sulfide + Pyruvate + Thioredoxin disulfide (R03105, EC 2.8.1.2). Catalysed by thiosulfate/3-mercaptopyruvate sulfurtransferase: MUN68_007105.
  L-Cysteine <=> Mercaptopyruvate. L-Cysteine + 2-Oxoglutarate <=> Mercaptopyruvate + Glutamate (R00896, EC 2.6.1.1). Catalysed by aspartate aminotransferase: MUN68_001360, MUN68_001835, MUN68_013585.
  L-Cysteate <=> 3-Sulfopyruvate. L-Cysteate + 2-Oxoglutarate <=> 3-Sulfopyruvate + L-Glutamate (R02433, EC 2.6.1.1). Catalysed by aspartate aminotransferase: MUN68_001360, MUN68_001835, MUN68_013585.
  L-Cystine => Thiocysteine. L-Cystine + H2O <=> Pyruvate + Ammonia + Thiocysteine (R02408, EC 4.4.1.1, 4.4.1.13). Catalysed by cystathionine gamma-lyase: MUN68_004935; cysteine-S-conjugate beta-lyase: MUN68_015730.
  L-Serine => Dehydroalanine. L-Serine <=> Dehydroalanine + H2O (R00590, EC 4.3.1.17). Catalysed by L-serine dehydratase: MUN68_010055.
  O-Phospho-L-serine <=> 3-Phosphonooxypyruvate. O-Phospho-L-serine + 2-Oxoglutarate <=> 3-Phosphonooxypyruvate + L-Glutamate (R04173, EC 2.6.1.52). Catalysed by phosphoserine aminotransferase: serC (MUN68_007240).
  3-Phosphonooxypyruvate <=> 3-Phospho-D-glycerate. 3-Phospho-D-glycerate + NAD+ <=> 3-Phosphonooxypyruvate + NADH + H+ (R01513, EC 1.1.1.95). Catalysed by D-3-phosphoglycerate dehydrogenase / 2-oxoglutarate reductase: MUN68_000110, MUN68_007245.
  L-Methionine S-oxide => L-Methionine. L-Methionine + Thioredoxin disulfide + H2O <=> L-Methionine S-oxide + Thioredoxin (R02025, EC 1.8.4.14). Catalysed by L-methionine (R)-S-oxide reductase: MUN68_001895.
  (2R)-3-Sulfolactate <=> 3-Sulfopyruvate. (2R)-3-Sulfolactate + NAD+ <=> 3-Sulfopyruvate + NADH + H+ (R07136, EC 1.1.1.37). Catalysed by malate dehydrogenase: MUN68_002750.

## Modules complete in this genome
  Cysteine biosynthesis, homocysteine + serine => cysteine (M00338)
